N(7)-methylguanine-tRNA biosynthesis in Shewanella hanedai

Class: tRNA modification. Proteins placed by automatic annotation (unreviewed entries).

Member: tRNA (guanine(46)-N(7))-methyltransferase (EC 2.1.1.33). Genes: trmB (FN961_23085, A0A553JHB1)
  guanosine(46) in tRNA + S-adenosyl-L-methionine = N(7)-methylguanosine(46) in tRNA + S-adenosyl-L-homocysteine [RHEA:42708]
